XMP biosynthesis via de novo pathway in Thielaviopsis punctulata

Class: Purine metabolism. Proteins placed by automatic annotation (unreviewed entries).

Sub-pathway: XMP from IMP
Step 1 of 1: IMP dehydrogenase (EC 1.1.1.205). Genes: TD95_001107 (A0A0F4ZJ61)
  IMP + NAD(+) + H2O = XMP + NADH + H(+) [RHEA:11708]
